MapMan bin: Phytohormone action > signalling peptides > NCRP (non-cysteine-rich-peptide) category > TDL-peptide activity
Species: Beta vulgaris
Database: MapMan bin assignment (PLAZA 5.0)
Identifier: 11.10.1.7
Parent bin: Phytohormone action > signalling peptides > NCRP (non-cysteine-rich-peptide) category
Child terms with annotated genes: Phytohormone action > signalling peptides > NCRP (non-cysteine-rich-peptide) category > TDL-peptide activity > TDL-precursor polypeptide (3); Phytohormone action > signalling peptides > NCRP (non-cysteine-rich-peptide) category > TDL-peptide activity > TDL-peptide receptor (EMS1/MSP1) (1)

Phytohormone action > signalling peptides > NCRP (non-cysteine-rich-peptide) category > TDL-peptide activity > TDL-precursor polypeptide (3):
EL10Ac3g06598, EL10Ac5g11357, EL10Ac8g20244

Phytohormone action > signalling peptides > NCRP (non-cysteine-rich-peptide) category > TDL-peptide activity > TDL-peptide receptor (EMS1/MSP1) (1):
EL10Ac3g07393
